# Protein modification > phosphorylation > protein dual-specifity phosphatase families

Organism: Lactuca sativa
Source: MapMan bin assignment (PLAZA 5.0)

Protein modification > phosphorylation > protein dual-specifity phosphatase families > MAP-kinase phosphatase (6):
Lsat_1_v5_gn_5_76821 Lsat_1_v5_gn_4_84700 Lsat_1_v5_gn_3_30200 Lsat_1_v5_gn_8_17260 Lsat_1_v5_gn_5_124900 Lsat_1_v5_gn_5_156820

Identifier: 18.4.27
Parent bin: Protein modification > phosphorylation
Child terms with annotated genes: Protein modification > phosphorylation > protein dual-specifity phosphatase families > MAP-kinase phosphatase (6)
